RNA processing > RNA 3'-end processing > snRNA maturation
Daucus carota, MapMan bin assignment (PLAZA 5.0)

Identifier: 16.3.2
Parent bin: RNA processing > RNA 3'-end processing
Child terms with annotated genes: RNA processing > RNA 3'-end processing > snRNA maturation > DSP snRNA processing complex (5)

RNA processing > RNA 3'-end processing > snRNA maturation > DSP snRNA processing complex (5):
DCAR_006689, DCAR_010372, DCAR_023994, DCAR_026905, DCAR_031631
